Peptide metabolism in Candidatus Nitrososphaera gargensis Ga9 2
Subsystem of AGORA2 Candidatus Nitrososphaera gargensis Ga9 2, a genome-scale metabolic model of Candidatus Nitrososphaera gargensis Ga9 2, version 2.01. It holds 18 reactions and 4 genes.

- L-alanyl-L-aspartate + H2O ⇌ L-alanine + L-aspartate in the cytosol. Hydrolysis of L-alanyl-L-aspartate (EC 3.4.11.23), encoded by g.238840.CDS.2795 or g.238840.CDS.3450 or g.238840.CDS.1872 or g.238840.CDS.3241 or g.238840.CDS.3241.
- L-alanyl-L-glutamine + H2O ⇌ L-alanine + L-glutamine in the cytosol. Hydrolysis of L-alanyl-L-glutamine (EC 3.4.11.23), encoded by g.238840.CDS.2795 or g.238840.CDS.3450 or g.238840.CDS.1872 or g.238840.CDS.3241 or g.238840.CDS.3241.
- L-alanyl-L-glutamate + H2O ⇌ L-alanine + L-glutamate in the cytosol. Hydrolysis of L-alanyl-L-glutamate (EC 3.4.11.23), encoded by g.238840.CDS.2795 or g.238840.CDS.3450 or g.238840.CDS.1872 or g.238840.CDS.3241 or g.238840.CDS.3241.
- L-alanylglycine + H2O ⇌ L-alanine + Glycine in the cytosol. Hydrolysis of L-alanylglycine (EC 3.4.11.23), encoded by g.238840.CDS.2795 or g.238840.CDS.3450 or g.238840.CDS.1872 or g.238840.CDS.3241 or g.238840.CDS.3241.
- L-alanyl-L-histidine + H2O ⇌ L-alanine + L-histidine in the cytosol. Hydrolysis of L-alanyl-L-histidine (EC 3.4.11.23), encoded by g.238840.CDS.2795 or g.238840.CDS.3450 or g.238840.CDS.1872 or g.238840.CDS.3241 or g.238840.CDS.3241.
- L-alanyl-L-leucine + H2O ⇌ L-alanine + L-leucine in the cytosol. Hydrolysis of L-alanyl-L-leucine (EC 3.4.11.23), encoded by g.238840.CDS.2795 or g.238840.CDS.3450 or g.238840.CDS.1872 or g.238840.CDS.3241 or g.238840.CDS.3241.
- L-alanyl-L-threonine + H2O ⇌ L-alanine + L-threonine in the cytosol. Hydrolysis of L-alanyl-L-threonine (EC 3.4.11.23), encoded by g.238840.CDS.2795 or g.238840.CDS.3450 or g.238840.CDS.1872 or g.238840.CDS.3241 or g.238840.CDS.3241.
- H2O + L-methionyl-L-alanine ⇌ L-alanine + L-methionine in the cytosol. Hydrolysis of L-methionyl-L-alanine (EC 3.4.11.23), encoded by g.238840.CDS.2795 or g.238840.CDS.3450 or g.238840.CDS.1872 or g.238840.CDS.3241 or g.238840.CDS.3241.
- Glycyl-L-methionine + H2O ⇌ Glycine + L-methionine in the cytosol. Hydrolysis of Glycyl-L-methionine (EC 3.4.11.23), encoded by g.238840.CDS.2795 or g.238840.CDS.3450 or g.238840.CDS.1872 or g.238840.CDS.3241 or g.238840.CDS.3241.
- Glycyl-L-asparagine + H2O ⇌ L-asparagine + Glycine in the cytosol. Hydrolysis of Glycyl-L-asparagine (EC 3.4.11.23), encoded by g.238840.CDS.2795 or g.238840.CDS.3450 or g.238840.CDS.1872 or g.238840.CDS.3241 or g.238840.CDS.3241.
- Glycyl-L-aspartate + H2O ⇌ L-aspartate + Glycine in the cytosol. Hydrolysis of Glycyl-L-aspartate (EC 3.4.11.23), encoded by g.238840.CDS.2795 or g.238840.CDS.3450 or g.238840.CDS.1872 or g.238840.CDS.3241 or g.238840.CDS.3241.
- Glycyl-L-glutamine + H2O ⇌ L-glutamine + Glycine in the cytosol. Hydrolysis of Glycyl-L-glutamine (EC 3.4.11.23), encoded by g.238840.CDS.2795 or g.238840.CDS.3450 or g.238840.CDS.1872 or g.238840.CDS.3241 or g.238840.CDS.3241.
- Glycyl-L-glutamate + H2O ⇌ L-glutamate + Glycine in the cytosol. Hydrolysis of Glycyl-L-glutamate (EC 3.4.11.23), encoded by g.238840.CDS.2795 or g.238840.CDS.3450 or g.238840.CDS.1872 or g.238840.CDS.3241 or g.238840.CDS.3241.
- Glycylleucine + H2O ⇌ Glycine + L-leucine in the cytosol. Hydrolysis of Glycylleucine (EC 3.4.11.2), encoded by g.238840.CDS.2795 or g.238840.CDS.3450 or g.238840.CDS.1872 or g.238840.CDS.3241 or g.238840.CDS.3241.
- Glycylphenylalanine + H2O ⇌ Glycine + L-phenylalanine in the cytosol. Hydrolysis of Glycylphenylalanine (EC 3.4.11.2), encoded by g.238840.CDS.2795 or g.238840.CDS.3450 or g.238840.CDS.1872 or g.238840.CDS.3241 or g.238840.CDS.3241.
- Glycylproline + H2O ⇌ Glycine + L-proline in the cytosol. Hydrolysis of Prolylglycine (EC 3.4.13.18), encoded by g.238840.CDS.2795 or g.238840.CDS.3450 or g.238840.CDS.1872 or g.238840.CDS.3241 or g.238840.CDS.3241.
- Glycyl-L-tyrosine + H2O ⇌ Glycine + L-tyrosine in the cytosol. Hydrolysis of Glycyl-L-tyrosine (EC 3.4.11.23), encoded by g.238840.CDS.2795 or g.238840.CDS.3450 or g.238840.CDS.1872 or g.238840.CDS.3241 or g.238840.CDS.3241.
- Gly-Cys + H2O → L-cysteine + Glycine in the cytosol. Gly-Cys aminopeptidase, encoded by g.238840.CDS.2795 or g.238840.CDS.3450 or g.238840.CDS.1872 or g.238840.CDS.3241 or g.238840.CDS.3241.